Klebsiella ornithinolytica CAVp363
==================================

Carbohydrate-active enzymes of this genome, by CAZy family (locus or protein name [GenBank protein]).
Taxonomy ID: 54291
Lineage: cellular organisms; Bacteria; Pseudomonadati; Pseudomonadota; Gammaproteobacteria; Enterobacterales; Enterobacteriaceae; Klebsiella
Glycoside Hydrolases (GH) in 67 proteins; GlycosylTransferases (GT) in 48 proteins; Polysaccharide Lyases (PL) in 3 proteins; Carbohydrate Esterases (CE) in 4 proteins; Carbohydrate-Binding Modules (CBM) in 10 proteins

GH1 (7): LMH34_04135 [WWC07187.1]; LMH34_20345 [WWC05145.1]; LMH34_08035 (AscB) [WWC07883.1]; LMH34_11890 [WWC08583.1]; LMH34_05400 [WWC07412.1]; LMH34_06655 [WWC07628.1]; LMH34_18660 [WWC04842.1]
GH2 (2): LMH34_12775 [WWC08743.1]; LMH34_25440 (LacZ) [WWC06053.1]
GH3 (3): LMH34_16280 (NagZ) [WWC04408.1]; LMH34_15185 [WWC04198.1]; LMH34_08075 (BglX) [WWC07890.1]
GH4 (5): LMH34_25740 [WWC06097.1]; LMH34_24070 [WWC05815.1]; LMH34_15355 [WWC04230.1]; LMH34_00440 [WWC06503.1]; LMH34_00095 [WWC06448.1]
GH5 (1): LMH34_13175 [WWC08816.1]
GH8 (2): LMH34_01105 [WWC06622.1]; LMH34_01155 (BcsZ) [WWC06632.1]
GH13 (3): LMH34_09365 (AmyA) [WWC08125.1]; LMH34_00890 [WWC06586.1]; LMH34_24060 (TreC) [WWC05813.1]
GH18 (1): LMH34_15525 [WWC04264.1]
GH20 (1): LMH34_24040 [WWC05809.1]
GH23 (5): LMH34_10030 (EmtA) [WWC08246.1]; LMH34_23110 (SltY) [WWC05644.1]; LMH34_06335 (MltF) [WWC08972.1]; LMH34_26025 [WWC06151.1]; LMH34_03790 (MltC) [WWC08942.1]
GH23+CBM50+CBM50 (1): LMH34_21940 (MltD) [WWC05433.1]
GH24 (3): LMH34_17505 [WWC09083.1]; LMH34_12545 [WWC08700.1]; LMH34_18405 [WWC09091.1]
GH31 (1): LMH34_18630 [WWC04836.1]
GH32 (2): LMH34_04665 [WWC07279.1]; LMH34_20330 [WWC05143.1]
GH36 (1): LMH34_27195 [WWC06349.1]
GH37 (2): LMH34_01215 [WWC06644.1]; LMH34_10075 [WWC08254.1]
GH42 (2): LMH34_24235 [WWC05847.1]; LMH34_20930 [WWC05243.1]
GH43 (1): LMH34_22495 [WWC05530.1]
GH43+CBM91 (1): LMH34_23860 [WWC05774.1]
GH53 (1): LMH34_20935 [WWC05244.1]
GH77 (1): LMH34_01720 (MalQ) [WWC06739.1]
GH78 (1): LMH34_14105 [WWC03996.1]
GH88 (1): LMH34_03610 [WWC07090.1]
GH102 (1): LMH34_04885 (MltA) [WWC07316.1]
GH103 (1): LMH34_05480 (MltB) [WWC07428.1]
GH105 (1): LMH34_09535 [WWC08154.1]
GH108 (2): LMH34_09160 [WWC08086.1]; LMH34_15870 [WWC04328.1]
GH127 (1): LMH34_00800 [WWC06570.1]
GH154 (1): LMH34_03600 [WWC07088.1]
GH186 (2): LMH34_16490 (MdoG) [WWC04448.1]; LMH34_14445 [WWC04060.1]
GHnc (6): LMH34_28010 [WWC09232.1]; LMH34_28230 [WWC09329.1]; LMH34_00895 [WWC06587.1]; LMH34_14995 [WWC04161.1]; LMH34_13010 [WWC08788.1]; LMH34_16330 (YceG) [WWC04417.1]
GT2 (15): LMH34_01430 [WWC06685.1]; LMH34_21725 [WWC05395.1]; LMH34_00610 [WWC06533.1]; LMH34_08555 [WWC07979.1]; LMH34_01145 (BcsA) [WWC06630.1]; LMH34_08455 [WWC07960.1]; LMH34_00620 [WWC06535.1]; LMH34_08450 [WWC07959.1]; LMH34_16485 (MdoH) [WWC04447.1]; LMH34_08460 (fragment) [WWC07961.1]; LMH34_08545 [WWC07977.1]; LMH34_00685 [WWC06548.1]; LMH34_01355 (ArnC) [WWC06670.1]; LMH34_08470 [WWC07963.1]; LMH34_01085 (BcsA) [WWC06619.1]
GT4 (4): LMH34_08550 [WWC07978.1]; LMH34_00625 [WWC06536.1]; LMH34_08465 (fragment) [WWC07962.1]; LMH34_00630 [WWC06537.1]
GT4+GT2 (1): LMH34_04295 [WWC07216.1]
GT5 (1): LMH34_01680 (GlgA) [WWC06731.1]
GT9 (5): LMH34_00635 (RfaQ) [WWC06538.1]; LMH34_15600 [WWC09067.1]; LMH34_00660 (RfaC) [WWC06543.1]; LMH34_00645 [WWC06540.1]; LMH34_00665 (RfaF) [WWC06544.1]
GT19 (1): LMH34_22090 (LpxB) [WWC05455.1]
GT20 (1): LMH34_09520 (OtsA) [WWC08151.1]
GT26 (1): LMH34_26760 (WecG) [WWC06275.1]
GT28 (1): LMH34_22595 (MurG) [WWC05550.1]
GT30 (1): LMH34_00615 (WaaA) [WWC06534.1]
GT35 (2): LMH34_01715 (MalP) [WWC06738.1]; LMH34_01685 (GlgP) [WWC06732.1]
GT51 (5): LMH34_02560 (MtgA) [WWC06898.1]; LMH34_01815 (MrcA) [WWC06758.1]; LMH34_13480 (fragment) [WWC08869.1]; LMH34_06515 (PbpC) [WWC07602.1]; LMH34_22245 (MrcB) [WWC05484.1]
GT56 (1): LMH34_26770 [WWC06277.1]
GT73 (1): LMH34_00655 [WWC06542.1]
GT83 (1): LMH34_01370 (ArnT) [WWC06673.1]
GT111+GT8 (1): LMH34_08535 [WWC07975.1]
GT119 (2): LMH34_19495 (MrdB) [WWC04990.1]; LMH34_22600 (FtsW) [WWC05551.1]
GT120 (1): LMH34_26765 (WzyE) [WWC06276.1]
GT121 (1): LMH34_00650 [WWC06541.1]
PL9 (1): LMH34_27545 [WWC06411.1]
PL22 (2): LMH34_04675 [WWC07281.1]; LMH34_04640 [WWC07274.1]
CE4 (1): LMH34_16840 (PuuE) [WWC04510.1]
CE8 (1): LMH34_18940 [WWC04898.1]
CE9 (1): LMH34_19345 (NagA) [WWC04968.1]
CE11 (1): LMH34_22565 (LpxC) [WWC05544.1]
CBM34+GH13 (1): LMH34_21365 (MalZ) [WWC05327.1]
CBM41+CBM48+GH13 (1): LMH34_22260 (PulA) [WWC05487.1]
CBM48+GH13 (2): LMH34_01670 (GlgX) [WWC06729.1]; LMH34_01665 (GlgB) [WWC06728.1]
CBM50 (3): LMH34_04205 (ActS) [WWC07199.1]; LMH34_09625 (MepM) [WWC08172.1]; LMH34_05205 (NlpD) [WWC07375.1]